MapMan bin: RNA processing > RNA splicing > spliceosome-associated non-snRNP factors
Species: Arabidopsis thaliana
Database: MapMan bin assignment (Mercator4 X4, Ensembl Plants 39)
Identifier: 16.4.6
Parent bin: RNA processing > RNA splicing
Child terms with annotated genes: RNA processing > RNA splicing > spliceosome-associated non-snRNP factors > SR30/34 splicing factor (4); RNA processing > RNA splicing > spliceosome-associated non-snRNP factors > SCL28/30/33 splicing factor (4); RNA processing > RNA splicing > spliceosome-associated non-snRNP factors > RS31/40/41 splicing factor (4); RNA processing > RNA splicing > spliceosome-associated non-snRNP factors > RSZ21/22 splicing factor (2); RNA processing > RNA splicing > spliceosome-associated non-snRNP factors > RSZ32/33 splicing factor (2); RNA processing > RNA splicing > spliceosome-associated non-snRNP factors > NSR splicing regulator (2); RNA processing > RNA splicing > spliceosome-associated non-snRNP factors > PTB-type splicing factor (2)

RNA processing > RNA splicing > spliceosome-associated non-snRNP factors > SR30/34 splicing factor (4):
SR30, SR34a, SR34b, SR34

RNA processing > RNA splicing > spliceosome-associated non-snRNP factors > SCL28/30/33 splicing factor (4):
- SCL28 (SC35-like splicing factor 28)
- SCL30 (SC35-like splicing factor 30)
- SCL30A (SC35-like splicing factor 30A)
- SCL33 (SC35-like splicing factor 33)

RNA processing > RNA splicing > spliceosome-associated non-snRNP factors > RS31/40/41 splicing factor (4):
RS40, RS31, RS41, RS31a

RNA processing > RNA splicing > spliceosome-associated non-snRNP factors > RSZ21/22 splicing factor (2):
- RSZ21 (RS-containing zinc finger protein 21)
- RSZ22 (serine/arginine-rich 22)

RNA processing > RNA splicing > spliceosome-associated non-snRNP factors > RSZ32/33 splicing factor (2):
RS2Z32, RS2Z33

RNA processing > RNA splicing > spliceosome-associated non-snRNP factors > NSR splicing regulator (2):
AT1G21320, AT1G76940

RNA processing > RNA splicing > spliceosome-associated non-snRNP factors > PTB-type splicing factor (2):
- PTB2 (polypyrimidine tract-binding protein 2)
- PTB1 (polypyrimidine tract-binding protein 1)
